irinotecan pharmacokinetics pathway
Pan paniscus, Rat Genome Database Pathway Ontology annotations

The pathway of processing - absorption, distribution, metabolism or elimination - of irinotecan, a drug used in the treatment of several types of cancer. Genetic variations can result in changes in the availability of the drug.

Identifier: PW:0001225
Parent terms: is a irinotecan drug pathway
Evidence codes: ISO sequence orthology

Genes annotated directly: ISO from SMPDB (20):
SLCO1B1, ERP29, SDF2L1, CES2, ABCB1, DNAJB11, PDIA2, ABCC2, HSPA5, HYOU1, CYP3A4, TOP1, HSP90B1, BCHE, PDIA6, ABCG2, PDIA4, ABCC1, PPIB, CYP3A5
